Phosphatidylglycerol biosynthesis in Lysinibacillus macroides

Class: Phospholipid metabolism. Proteins placed by automatic annotation (unreviewed entries).

Sub-pathway: phosphatidylglycerol from CDP-diacylglycerol
Step 1 of 2: CDP-diacylglycerol--glycerol-3-phosphate 1-phosphatidyltransferase (EC 2.7.8.5). Genes: ADM90_05290 (A0A0M9DJL2)
  a CDP-1,2-diacyl-sn-glycerol + sn-glycerol 3-phosphate = a 1,2-diacyl-sn-glycero-3-phospho-(1'-sn-glycero-3'-phosphate) + CMP + H(+) [RHEA:12593]
